LOC105175043 targets
Sesamum indicum, PlantRegMap

Product: putative WRKY transcription factor 2
Method: promoter motif matches that lie in conserved elements or pass the FunTFBS conservation filter

Targets with a functional binding site (FunTFBS) (2):
LOC105157926, LOC105157927

Targets with a motif in a conserved element (19):
LOC105163360, LOC105170306, TRNAL-UAA, LOC105164175, LOC105160446, LOC105173000, LOC105178868, LOC105168341, LOC105159771, LOC105166773, TRNAY-GUA, LOC105169658, LOC105178869, LOC105157523, LOC105176622, LOC105156684, LOC105178875, LOC105178559, LOC105157925
